Pathway: Aminoacyl-tRNA biosynthesis - Bernardetia litoralis
KEGG pathway fli00970
Organism: Bernardetia litoralis (Prokaryotes > Bacteria > Bacteroidota > Bernardetia)
Genes are placed on KEGG's reference pathway by orthology. The organism may not use every step.
Class: Genetic Information Processing > Translation

Reactions
* L-Tyrosine => L-Tyrosyl-tRNA(Tyr). ATP + L-Tyrosine + tRNA(Tyr) <=> AMP + Diphosphate + L-Tyrosyl-tRNA(Tyr) (R02918, EC 6.1.1.1). Catalysed by tyrosyl-tRNA synthetase: Fleli_2763.
* L-Alanine => L-Alanyl-tRNA. ATP + L-Alanine + tRNA(Ala) <=> AMP + Diphosphate + L-Alanyl-tRNA (R03038, EC 6.1.1.7). Catalysed by alanyl-tRNA synthetase: Fleli_0760.
* L-Arginine => L-Arginyl-tRNA(Arg). ATP + L-Arginine + tRNA(Arg) <=> AMP + Diphosphate + L-Arginyl-tRNA(Arg) (R03646, EC 6.1.1.19). Catalysed by arginyl-tRNA synthetase: Fleli_3846.
* L-Asparagine => L-Asparaginyl-tRNA(Asn). ATP + L-Asparagine + tRNA(Asn) <=> AMP + Diphosphate + L-Asparaginyl-tRNA(Asn) (R03648, EC 6.1.1.22). Catalysed by asparaginyl-tRNA synthetase: Fleli_2040.
* L-Asparaginyl-tRNA(Asn) => L-Aspartyl-tRNA(Asn). L-Asparaginyl-tRNA(Asn) + L-Glutamate + Orthophosphate + ADP <=> L-Aspartyl-tRNA(Asn) + L-Glutamine + ATP + H2O (R04212, EC 6.3.5.6). Catalysed by aspartyl-tRNA(Asn)/glutamyl-tRNA(Gln) amidotransferase subunit A: Fleli_2205; aspartyl-tRNA(Asn)/glutamyl-tRNA(Gln) amidotransferase subunit B: Fleli_2770; aspartyl-tRNA(Asn)/glutamyl-tRNA(Gln) amidotransferase subunit C: Fleli_0999.
* L-Cysteine => L-Cysteinyl-tRNA(Cys). ATP + L-Cysteine + tRNA(Cys) <=> AMP + Diphosphate + L-Cysteinyl-tRNA(Cys) (R03650, EC 6.1.1.16). Catalysed by cysteinyl-tRNA synthetase: Fleli_0965.
* Glutaminyl-tRNA => L-Glutamyl-tRNA(Gln). Glutaminyl-tRNA + L-Glutamate + Orthophosphate + ADP <=> L-Glutamyl-tRNA(Gln) + L-Glutamine + ATP + H2O (R03905, EC 6.3.5.7). Catalysed by aspartyl-tRNA(Asn)/glutamyl-tRNA(Gln) amidotransferase subunit A: Fleli_2205; aspartyl-tRNA(Asn)/glutamyl-tRNA(Gln) amidotransferase subunit B: Fleli_2770; aspartyl-tRNA(Asn)/glutamyl-tRNA(Gln) amidotransferase subunit C: Fleli_0999.
* Glycine => Glycyl-tRNA(Gly). ATP + Glycine + tRNA(Gly) <=> AMP + Diphosphate + Glycyl-tRNA(Gly) (R03654, EC 6.1.1.14). Catalysed by glycyl-tRNA synthetase: Fleli_0216.
* L-Histidine => L-Histidyl-tRNA(His). ATP + L-Histidine + tRNA(His) <=> AMP + Diphosphate + L-Histidyl-tRNA(His) (R03655, EC 6.1.1.21). Catalysed by histidyl-tRNA synthetase: Fleli_1161.
* L-Isoleucine => L-Isoleucyl-tRNA(Ile). ATP + L-Isoleucine + tRNA(Ile) <=> AMP + Diphosphate + L-Isoleucyl-tRNA(Ile) (R03656, EC 6.1.1.5). Catalysed by isoleucyl-tRNA synthetase: Fleli_1866.
* L-Leucine => L-Leucyl-tRNA. ATP + L-Leucine + tRNA(Leu) <=> AMP + Diphosphate + L-Leucyl-tRNA (R03657, EC 6.1.1.4). Catalysed by leucyl-tRNA synthetase: Fleli_1072.
* L-Lysine => L-Lysyl-tRNA. ATP + L-Lysine + tRNA(Lys) <=> AMP + Diphosphate + L-Lysyl-tRNA (R03658, EC 6.1.1.6). Catalysed by lysyl-tRNA synthetase, class II: Fleli_3954.
* L-Methionine => L-Methionyl-tRNA. ATP + L-Methionine + tRNA(Met) <=> AMP + Diphosphate + L-Methionyl-tRNA (R03659, EC 6.1.1.10). Catalysed by methionyl-tRNA synthetase: Fleli_1376.
* L-Methionyl-tRNA + 10-Formyltetrahydrofolate <=> Tetrahydrofolate + N-Formylmethionyl-tRNA (R03940, EC 2.1.2.9). Catalysed by methionyl-tRNA formyltransferase: Fleli_0327.
* L-Phenylalanine => L-Phenylalanyl-tRNA(Phe). ATP + L-Phenylalanine + tRNA(Phe) <=> AMP + Diphosphate + L-Phenylalanyl-tRNA(Phe) (R03660, EC 6.1.1.20). Catalysed by phenylalanyl-tRNA synthetase alpha chain: Fleli_2009; phenylalanyl-tRNA synthetase beta chain: Fleli_0108.
* L-Proline => L-Prolyl-tRNA(Pro). ATP + L-Proline + tRNA(Pro) <=> AMP + Diphosphate + L-Prolyl-tRNA(Pro) (R03661, EC 6.1.1.15). Catalysed by prolyl-tRNA synthetase: Fleli_3250.
* L-Serine => L-Seryl-tRNA(Ser). ATP + L-Serine + tRNA(Ser) <=> AMP + Diphosphate + L-Seryl-tRNA(Ser) (R03662, EC 6.1.1.11). Catalysed by seryl-tRNA synthetase: Fleli_3818.
* L-Threonine => L-Threonyl-tRNA(Thr). ATP + L-Threonine + tRNA(Thr) <=> AMP + Diphosphate + L-Threonyl-tRNA(Thr) (R03663, EC 6.1.1.3). Catalysed by threonyl-tRNA synthetase: Fleli_3198.
* L-Tryptophan => L-Tryptophanyl-tRNA(Trp). ATP + L-Tryptophan + tRNA(Trp) <=> AMP + Diphosphate + L-Tryptophanyl-tRNA(Trp) (R03664, EC 6.1.1.2). Catalysed by tryptophanyl-tRNA synthetase: Fleli_0588.
* L-Valine => L-Valyl-tRNA(Val). ATP + L-Valine + tRNA(Val) <=> AMP + Diphosphate + L-Valyl-tRNA(Val) (R03665, EC 6.1.1.9). Catalysed by valyl-tRNA synthetase: Fleli_0539.
* L-Aspartate => L-Aspartyl-tRNA(Asp). tRNA(Asp) + L-Aspartate + ATP <=> L-Aspartyl-tRNA(Asp) + Diphosphate + AMP (R05577, EC 6.1.1.12). Catalysed by aspartyl-tRNA synthetase: Fleli_0729.
* L-Glutamate => L-Glutamyl-tRNA(Glu). tRNA(Glu) + L-Glutamate + ATP <=> L-Glutamyl-tRNA(Glu) + Diphosphate + AMP (R05578, EC 6.1.1.17). Catalysed by glutamyl-tRNA synthetase: Fleli_1583, Fleli_2452.
* L-Serine => L-Seryl-tRNA(Sec). ATP + L-Serine + tRNA(Sec) <=> AMP + Diphosphate + L-Seryl-tRNA(Sec) (R08218, EC 6.1.1.11). Catalysed by seryl-tRNA synthetase: Fleli_3818.

Other genes on the map
* Fleli_0531: tRNA-Ala [K14218]
* Fleli_1062: tRNA-Ala [K14218]
* Fleli_1723: tRNA-Ala [K14218]
* Fleli_0238: tRNA-Arg [K14219]
* Fleli_1419: tRNA-Arg [K14219]
* Fleli_3797: tRNA-Arg [K14219]
* Fleli_3798: tRNA-Arg [K14219]
* Fleli_3799: tRNA-Arg [K14219]
* Fleli_1239: tRNA-Asn [K14220]
* Fleli_0954: tRNA-Asp [K14221]
* Fleli_0955: tRNA-Asp [K14221]
* Fleli_1493: tRNA-Cys [K14222]
* Fleli_0968: tRNA-Gln [K14223]
* Fleli_0969: tRNA-Gln [K14223]
* Fleli_0386: tRNA-Glu [K14224]
* Fleli_0387: tRNA-Glu [K14224]
* Fleli_0593: tRNA-Gly [K14225]
* Fleli_0687: tRNA-Gly [K14225]
* Fleli_2659: tRNA-Gly [K14225]
* Fleli_3645: tRNA-His [K14226]
* Fleli_0532: tRNA-Ile [K14227]
* Fleli_1063: tRNA-Ile [K14227]
* Fleli_1724: tRNA-Ile [K14227]
* Fleli_0566: tRNA-Leu [K14228]
* Fleli_0686: tRNA-Leu [K14228]
* Fleli_1295: tRNA-Leu [K14228]
* Fleli_1616: tRNA-OTHER [K14228]
* Fleli_1645: tRNA-Leu [K14228]
* Fleli_1615: tRNA-Lys [K14229]
* Fleli_1617: tRNA-Lys [K14229]
* Fleli_1738: tRNA-Met [K14230]
* Fleli_2752: tRNA-Met [K14230]
* Fleli_2913: tRNA-Met [K14230]
* Fleli_1255: tRNA-Phe [K14231]
* Fleli_0237: tRNA-Pro [K14232]
* Fleli_0113: tRNA-Ser [K14233]
* Fleli_0114: tRNA-Ser [K14233]
* Fleli_0236: tRNA-Ser [K14233]
* Fleli_1500: tRNA-Ser [K14233]
* Fleli_0320: tRNA-Thr [K14234]
* Fleli_2660: tRNA-Thr [K14234]
* Fleli_3603: tRNA-Thr [K14234]
* Fleli_2108: tRNA-Trp [K14235]
* Fleli_2658: tRNA-Tyr [K14236]
* Fleli_1553: tRNA-Val [K14237]
* Fleli_1554: tRNA-Val [K14237]
* Fleli_1652: tRNA-Val [K14237]
